Organism: Oropetium thomaeum
Source: MapMan bin assignment (PLAZA 5.0)

Genes assigned to this bin (3):
- Ot_Chr1_g11101
- Ot_Chr2_g06401
- Ot_Chr3_gn34126

MapMan bin: Phytohormone action > signalling peptides > NCRP (non-cysteine-rich-peptide) category > CIF-peptide activity > CIF-precursor polypeptide
Identifier: 11.10.1.4.2
Parent bin: Phytohormone action > signalling peptides > NCRP (non-cysteine-rich-peptide) category > CIF-peptide activity
